# Cell cycle organisation > mitosis and meiosis > metaphase to anaphase transition > Anaphase-Promoting Complex/Cyclosome (APC/C)-dependent ubiquitination > E2 ubiquitin-conjugating protein

Organism: Oryza sativa ssp. japonica
Source: MapMan bin assignment (PLAZA 5.0)

Genes assigned to this bin (1):
- LOC4325174 (uncharacterized LOC4325174)

Identifier: 13.3.3.1.2
Parent bin: Cell cycle organisation > mitosis and meiosis > metaphase to anaphase transition > Anaphase-Promoting Complex/Cyclosome (APC/C)-dependent ubiquitination
